# Starch and sucrose metabolism - Prevotella jejuni
KEGG pathway pje00500
Organism: Prevotella jejuni (Prokaryotes > Bacteria > Bacteroidota > Prevotella)
The steps and any description are KEGG's general ones. This genome's genes are matched to them by orthology.
Class: Metabolism > Carbohydrate metabolism

## Glycogen degradation, glycogen => glucose-6P (module M00855, complete in this genome)
Step 1: Starch => D-Glucose 1-phosphate. Starch + Orthophosphate <=> Amylose + D-Glucose 1-phosphate (R02111, EC 2.4.1.1). Catalysed by glycogen phosphorylase: CRM71_07830; 4-alpha-glucanotransferase: CRM71_00670; pullulanase: pulA (CRM71_00665).
Step 2: D-Glucose 1-phosphate <=> D-Glucose 6-phosphate (R08639, EC 5.4.2.2). Catalysed by phosphoglucomutase: CRM71_10020.

## Further reactions
* ADP-glucose => Amylose. ADP-glucose + Amylose <=> ADP + Amylose (R02421, EC 2.4.1.21). Catalysed by starch synthase: CRM71_10045.
* Amylose <=> Starch (R02110, EC 2.4.1.18). Catalysed by 1,4-alpha-glucan branching enzyme: CRM71_09635.
* D-Glucose => D-Glucose 6-phosphate. ATP + D-Glucose <=> ADP + D-Glucose 6-phosphate (R00299, EC 2.7.1.2). Catalysed by glucokinase: CRM71_04920.
* D-Glucose 6-phosphate <=> D-Fructose 6-phosphate (R00771, EC 5.3.1.9). Catalysed by glucose-6-phosphate isomerase: CRM71_05870.
* Starch => D-Glucose. Starch + H2O <=> D-Glucose + Starch (R01790, EC 3.2.1.3). Catalysed by glucan 1,4-alpha-glucosidase: CRM71_00375.
* Starch <=> Dextrin + Maltose (R02112, EC 3.2.1.1). Catalysed by alpha-amylase: CRM71_00720; alpha-amylase: CRM71_05000.
* Maltose => D-Glucose. Maltose + H2O <=> 2 D-Glucose (R00028, EC 3.2.1.20). Catalysed by alpha-glucosidase: CRM71_08340.
* Maltose => D-Glucose + Amylose. Amylose + n D-Glucose <=> n Maltose (R05196, EC 2.4.1.25). Catalysed by 4-alpha-glucanotransferase: CRM71_00670.
* Dextrin => D-Glucose. Dextrin + H2O <=> D-Glucose + Dextrin (R01791, EC 3.2.1.3). Catalysed by glucan 1,4-alpha-glucosidase: CRM71_00375.
* Maltodextrin => Maltose. Maltodextrin + H2O <=> Maltose (R11262, EC 3.2.1.1). Catalysed by alpha-amylase: CRM71_00720; alpha-amylase: CRM71_05000.
* Sucrose => D-Glucose + D-Fructose. Sucrose + H2O <=> D-Fructose + D-Glucose (R00801, EC 3.2.1.20, 3.2.1.26). Catalysed by alpha-glucosidase: CRM71_08340; beta-fructofuranosidase: CRM71_00525.
* D-Fructose => D-Fructose 6-phosphate. ATP + D-Fructose <=> ADP + D-Fructose 6-phosphate (R00760, EC 2.7.1.4). Catalysed by fructokinase: CRM71_00420, CRM71_00540.
* Sucrose 6-phosphate => D-Fructose + D-Glucose 6-phosphate. Sucrose 6-phosphate + H2O <=> D-Fructose + D-Glucose 6-phosphate (R03921, EC 3.2.1.26). Catalysed by beta-fructofuranosidase: CRM71_00525.
* Dextran <=> Isomaltose (R11309, EC 3.2.1.11). Catalysed by dextranase: CRM71_00395.

## Compounds on the reference map, across all species
UDP-glucose; D-Glucose; D-Fructose 6-phosphate; Sucrose; D-Glucose 6-phosphate; D-Fructose; D-Glucose 1-phosphate; Cellobiose; Maltose; Isomaltose; Starch; Dextran; GDP-glucose; ADP-glucose; CDP-glucose; beta-D-Glucose 1-phosphate; alpha,alpha'-Trehalose 6-phosphate; Amylose; Dextrin; Cellulose; beta-D-Glucoside; 1,3-beta-D-Glucan; Cyclomaltodextrin; alpha,alpha-Trehalose; alpha-D-Glucose 1,6-bisphosphate; Levanbiose; Cellodextrin; Maltodextrin; Sucrose 6'-phosphate; Maltose 6'-phosphate; (2,1-beta-D-Fructosyl)n; 6-Phospho-beta-D-glucosyl-(1,4)-D-glucose; 3-Ketosucrose; Levan; 1-alpha-D-[(1->4)-alpha-D-Glucosyl](n-1)-alpha-D-glucopyranoside; Sucrose 6-phosphate; alpha-Maltose 1-phosphate

## Modules complete in this genome
* Glycogen degradation, glycogen => glucose-6P (M00855)

## Related pathways
* Glycolysis / Gluconeogenesis; Amino sugar and nucleotide sugar metabolism
